Organism: Carpinus fangiana
Source: MapMan bin assignment (PLAZA 5.0)

Genes assigned to this bin (1):
- Cfa020492

MapMan bin: Cell cycle organisation > mitosis and meiosis > meiotic recombination > meiotic crossover > class II interference-insensitive crossover pathway > MUS81-independent pathway > meiotic crossover formation factor (FANCD2)
Identifier: 13.3.5.5.2.2.2
Parent bin: Cell cycle organisation > mitosis and meiosis > meiotic recombination > meiotic crossover > class II interference-insensitive crossover pathway > MUS81-independent pathway
